Glutathione metabolism - Thermoanaerobacterium saccharolyticum
KEGG pathway tsh00480
Organism: Thermoanaerobacterium saccharolyticum (Prokaryotes > Bacteria > Clostridia > Thermoanaerobacterium)
Genes are placed on KEGG's reference pathway by orthology. The organism may not use every step.
Class: Metabolism > Metabolism of other amino acids

Reactions
NADP+ => NADPH. Isocitrate + NADP+ <=> 2-Oxoglutarate + CO2 + NADPH + H+ (R00267, EC 1.1.1.42). Catalysed by isocitrate dehydrogenase: Tsac_0047.
NADP+ => NADPH. 6-Phospho-D-gluconate + NADP+ <=> D-Ribulose 5-phosphate + CO2 + NADPH + H+ (R01528, EC 1.1.1.44). Catalysed by 6-phosphogluconate dehydrogenase: Tsac_0154.
NADP+ => NADPH. beta-D-Glucose 6-phosphate + NADP+ <=> D-Glucono-1,5-lactone 6-phosphate + NADPH + H+ (R02736, EC 1.1.1.363, 1.1.1.49). Catalysed by glucose-6-phosphate 1-dehydrogenase: Tsac_1610.
Putrescine => Spermidine. S-Adenosylmethioninamine + Putrescine <=> 5'-Methylthioadenosine + Spermidine (R01920, EC 2.5.1.16). Catalysed by spermidine synthase: Tsac_1887.
Cadaverine => Aminopropylcadaverine. S-Adenosylmethioninamine + Cadaverine <=> 5'-Methylthioadenosine + Aminopropylcadaverine (R08359, EC 2.5.1.16). Catalysed by spermidine synthase: Tsac_1887.
